A KEGG organism pathway
Organism: Aspergillus chevalieri (Eukaryotes > Fungi > Ascomycetes > Eurotiomycetes)
Derived from the reference map by orthology, which does not show that the pathway is active here.
Only part of this genome's gene assignments is listed here.

## Reaction sequence 1 (genes listed for only part of it)
1) 4-Hydroxybenzoate + all-trans-Polyprenyl diphosphate => 4-Hydroxy-3-polyprenylbenzoate. Reaction R05000.
2) 4-Hydroxy-3-polyprenylbenzoate => 3,4-Dihydroxy-5-polyprenylbenzoate. 4-Hydroxy-3-polyprenylbenzoate + 2 Reduced [2Fe-2S] ferredoxin + Oxygen + 2 H+ <=> 3,4-Dihydroxy-5-polyprenylbenzoate + 2 Oxidized [2Fe-2S] ferredoxin + H2O (R08770, EC 1.14.15.45). Catalysed by 4-hydroxy-3-polyprenylbenzoate 5-hydroxylase / 2-methoxy-6-polyprenylphenol 4-hydroxylase: COQ6 (ACHE_10338A).
3) 3,4-Dihydroxy-5-polyprenylbenzoate => 3-Methoxy-4-hydroxy-5-polyprenylbenzoate. 3,4-Dihydroxy-5-polyprenylbenzoate + S-Adenosyl-L-methionine <=> 3-Methoxy-4-hydroxy-5-polyprenylbenzoate + S-Adenosyl-L-homocysteine (R08771, EC 2.1.1.114). Catalysed by polyprenyldihydroxybenzoate methyltransferase / 3-demethylubiquinol 3-O-methyltransferase: COQ3 (ACHE_10760A).
4) 3-Methoxy-4-hydroxy-5-polyprenylbenzoate => 2-Polyprenyl-6-methoxyphenol. 3-Methoxy-4-hydroxy-5-polyprenylbenzoate <=> 2-Polyprenyl-6-methoxyphenol + CO2 (R08772, EC 4.1.1.130). Catalysed by 4-hydroxy-3-methoxy-5-polyprenylbenzoate decarboxylase: COQ4 (ACHE_70443A).
5) 2-Polyprenyl-6-methoxyphenol => 2-Methoxy-6-all-trans-polyprenyl-1,4-benzoquinol. 2-Polyprenyl-6-methoxyphenol + 2 Reduced [2Fe-2S] ferredoxin + Oxygen + 2 H+ <=> 2-Methoxy-6-all-trans-polyprenyl-1,4-benzoquinol + 2 Oxidized [2Fe-2S] ferredoxin + H2O (R13426, EC 1.14.15.46). Catalysed by 4-hydroxy-3-polyprenylbenzoate 5-hydroxylase / 2-methoxy-6-polyprenylphenol 4-hydroxylase: COQ6.
6) 2-Methoxy-6-all-trans-polyprenyl-1,4-benzoquinol => 5-Methoxy-2-methyl-3-(all-trans-polyprenyl)benzene-1,4-diol. S-Adenosyl-L-methionine + 2-Methoxy-6-all-trans-polyprenyl-1,4-benzoquinol <=> S-Adenosyl-L-homocysteine + 5-Methoxy-2-methyl-3-(all-trans-polyprenyl)benzene-1,4-diol (R09737, EC 2.1.1.201). Catalysed by 2-methoxy-6-polyprenyl-1,4-benzoquinol methylase: COQ5 (ACHE_80676S).
7) 5-Methoxy-2-methyl-3-(all-trans-polyprenyl)benzene-1,4-diol <=> 2-Polyprenyl-3-methyl-6-methoxy-1,4-benzoquinone. Reaction R13456.
8) 2-Polyprenyl-3-methyl-6-methoxy-1,4-benzoquinone => 2-Polyprenyl-3-methyl-5-hydroxy-6-methoxy-1,4-benzoquinone. Reaction R13408.
9) 2-Polyprenyl-3-methyl-5-hydroxy-6-methoxy-1,4-benzoquinone <=> Ubiquinone. 2-Polyprenyl-3-methyl-5-hydroxy-6-methoxy-1,4-benzoquinone + S-Adenosyl-L-methionine <=> Ubiquinone + S-Adenosyl-L-homocysteine (R08781, EC 2.1.1.64). Catalysed by polyprenyldihydroxybenzoate methyltransferase / 3-demethylubiquinol 3-O-methyltransferase: COQ3.

## Further reactions
4-Hydroxy-3-polyprenylbenzoate => 2-Polyprenylphenol. 2-Polyprenylphenol + CO2 <=> 4-Hydroxy-3-polyprenylbenzoate (R04985, EC 4.1.1.98). Catalysed by flavin prenyltransferase: ACHE_11505A, PAD1 (ACHE_80176A).
5-Methoxy-2-methyl-3-(all-trans-polyprenyl)benzene-1,4-diol => 3-Demethylubiquinol. 5-Methoxy-2-methyl-3-(all-trans-polyprenyl)benzene-1,4-diol + Reduced acceptor + Oxygen <=> 3-Demethylubiquinol + Acceptor + H2O (R12067, EC 1.14.99.60). Catalysed by 3-demethoxyubiquinol 3-hydroxylase: ACHE_40488S.
Phylloquinone => Phylloquinol. Phylloquinone + NADH + H+ <=> Phylloquinol + NAD+ (R03816, EC 1.6.5.2). Catalysed by NAD(P)H dehydrogenase (quinone): ALTA7 (ACHE_11779A).
Links 2-Polyprenyl-3-methyl-6-methoxy-1,4-benzoquinone and 2-Polyprenyl-3-methyl-5-hydroxy-6-methoxy-1,4-benzoquinone. 2-Polyprenyl-3-methyl-6-methoxy-1,4-benzoquinone + Reduced acceptor + Oxygen <=> 2-Polyprenyl-3-methyl-5-hydroxy-6-methoxy-1,4-benzoquinone + Acceptor + H2O (R08775, EC 1.14.13.-). Catalysed by 3-demethoxyubiquinol 3-hydroxylase: ACHE_40488S.
Menaquinone => Menaquinol. Menaquinone + H+ + NADH <=> Menaquinol + NAD+ (R02964, EC 1.6.5.2). Catalysed by NAD(P)H dehydrogenase (quinone): ALTA7.
L-Tyrosine => 3-(4-Hydroxyphenyl)pyruvate. L-Tyrosine + 2-Oxoglutarate <=> 3-(4-Hydroxyphenyl)pyruvate + L-Glutamate (R00734, EC 2.6.1.5, 2.6.1.57). Catalysed by aromatic amino acid aminotransferase I / 2-aminoadipate transaminase: ARO8_2 (ACHE_50803A).
3-(4-Hydroxyphenyl)pyruvate => Homogentisate. 3-(4-Hydroxyphenyl)pyruvate + Oxygen <=> Homogentisate + CO2 (R02521, EC 1.13.11.27). Catalysed by 4-hydroxyphenylpyruvate dioxygenase: ACHE_80521S.
2-Hexaprenyl-3-methyl-5-hydroxy-6-methoxy-1,4-benzoquinone => Ubiquinone. 2-Hexaprenyl-3-methyl-5-hydroxy-6-methoxy-1,4-benzoquinone + S-Adenosyl-L-methionine <=> Ubiquinone-6 + S-Adenosyl-L-homocysteine (R02175, EC 2.1.1.64). Catalysed by polyprenyldihydroxybenzoate methyltransferase / 3-demethylubiquinol 3-O-methyltransferase: COQ3.
S-Adenosyl-L-methionine + 3-Demethylubiquinone-9 <=> S-Adenosyl-L-homocysteine + Ubiquinone-9 (R07235, EC 2.1.1.64). Catalysed by polyprenyldihydroxybenzoate methyltransferase / 3-demethylubiquinol 3-O-methyltransferase: COQ3.
2-Polyprenyl-6-methoxyphenol + Oxygen <=> 2-Polyprenyl-6-methoxy-1,4-benzoquinone + H2O (R08773, EC 1.14.13.-). Catalysed by 4-hydroxy-3-polyprenylbenzoate 5-hydroxylase / 2-methoxy-6-polyprenylphenol 4-hydroxylase: COQ6.
2-Polyprenyl-6-methoxy-1,4-benzoquinone + S-Adenosyl-L-methionine <=> 2-Polyprenyl-3-methyl-6-methoxy-1,4-benzoquinone + S-Adenosyl-L-homocysteine (R08774). Catalysed by 2-methoxy-6-polyprenyl-1,4-benzoquinol methylase: COQ5.

This pathway is Ubiquinone and other terpenoid-quinone biosynthesis - Aspergillus chevalieri.
KEGG pathway ache00130
Class: Metabolism > Metabolism of cofactors and vitamins

Ubiquinone (UQ), also called coenzyme Q, and plastoquinone (PQ) are electron carriers in oxidative phosphorylation and photosynthesis, respectively. The quinoid nucleus of ubiquinone is derived from the shikimate pathway; 4-hydroxybenzoate is directly formed from chorismate in bacteria, while it can be formed from either chorismate or tyrosine in yeast. The following biosynthesis of terpenoid moiety involves reactions of prenylation, decarboxylation, and three hydroxylations alternating with three methylations. The order of these reactions are somewhat different between bacteria and yeast. Phylloquinone (vitamin K1), menaquinone (vitamin K2), and tocopherol (vitamin E) are fat-soluble vitamins. Phylloquinone is a compound present in all photosynthetic plants serving as a cofactor for photosystem I-mediated electron transport. Menaquinone is an obligatory component of the electron-transfer pathway in bacteria.
